Cell cycle organisation > mitosis and meiosis > meiotic recombination > meiotic double strand break processing > ssDNA endonuclease (COM1/SAE2)
Cucumis sativus L., MapMan bin assignment (PLAZA 5.0)

Identifier: 13.3.5.3.3
Parent bin: Cell cycle organisation > mitosis and meiosis > meiotic recombination > meiotic double strand break processing

Genes assigned to this bin (1):
- CsaV3_7G031230
